Dimethylallyl diphosphate biosynthesis in Neoluteolibacter luteus

Class: Isoprenoid biosynthesis. Proteins placed by automatic annotation (unreviewed entries).

Sub-pathway: dimethylallyl diphosphate from (2E)-4-hydroxy-3-methylbutenyl diphosphate
Step 1 of 1: 4-hydroxy-3-methylbut-2-enyl diphosphate reductase (EC 1.17.7.4). Genes: ispH (HHL09_22215, A0A858RPE0)
  isopentenyl diphosphate + 2 oxidized [2Fe-2S]-[ferredoxin] + H2O = (2E)-4-hydroxy-3-methylbut-2-enyl diphosphate + 2 reduced [2Fe-2S]-[ferredoxin] + 2 H(+) [RHEA:24488]
  dimethylallyl diphosphate + 2 oxidized [2Fe-2S]-[ferredoxin] + H2O = (2E)-4-hydroxy-3-methylbut-2-enyl diphosphate + 2 reduced [2Fe-2S]-[ferredoxin] + 2 H(+) [RHEA:24825]
